# TGF-beta signaling pathway - Chlamydotis macqueenii (Macqueen's bustard)
KEGG pathway cmac04350
Organism: Chlamydotis macqueenii (Macqueen's bustard) (Eukaryotes > Animals > Birds > other Neoaves)
The steps and any description are KEGG's general ones. This genome's genes are matched to them by orthology.
Class: Environmental Information Processing > Signal transduction

The transforming growth factor-beta (TGF-beta) family members, which include TGF-betas, activins and bone morphogenetic proteins (BMPs), are structurally related secreted cytokines found in species ranging from worms and insects to mammals. A wide spectrum of cellular functions such as proliferation, apoptosis, differentiation and migration are regulated by TGF-beta family members. TGF-beta family member binds to the Type II receptor and recruits Type I, whereby Type II receptor phosphorylates and activates Type I. The Type I receptor, in turn, phosphorylates receptor-activated Smads ( R-Smads: Smad1, Smad2, Smad3, Smad5, and Smad8). Once phosphorylated, R-Smads associate with the co-mediator Smad, Smad4, and the heteromeric complex then translocates into the nucleus. In the nucleus, Smad complexes activate specific genes through cooperative interactions with other DNA-binding and coactivator (or co-repressor) proteins.

Interactions and regulation (reference wiring, genes placed by orthology):
- Key: -> activation, -| inhibition, => induced expression, =| repressed expression, --- binding, -+- dissociation, ..> indirect effect, -/- lost interaction, ... state change.
- BMP2 group (BMP2, BMP4, BMP6, 104473434 [BMP2]) -> BMPR1A/BMPR1B/ACVR1
- BMPR1A/BMPR1B/ACVR1 -> SMAD1/SMAD5/SMAD9 (phosphorylation)
- BMPR1A/BMPR1B/ACVR1 --- BMPR2/ACVR2A; NEO1
- INHBB -> BMPR1A/BMPR1B/ACVR1
- the complex of Fe3+ + TF -> TFRC
- Fe3+ --- TF
- RGMA --- BMPR1A/BMPR1B/ACVR1
- SMAD1/SMAD5/SMAD9 -> SMAD4
- GREM2/GREM1 -| BMP4 group (BMP2, BMP4, BMP5, BMP6, BMP7, GDF5, 104473434 [BMP2])
- BMP4 group -> BMPR2
- NBL1 -| BMP4 group
- BMP2/BMP4/104473434 [BMP2] -> BMPR1A/BMPR1B/ACVR1
- NOG -| BMP4 group
- BAMBI -| BMPR1A/BMPR1B/ACVR1
- the complex of SMAD4 + SMAD1/SMAD5/SMAD9 => ID2
- MAPK1 -| SMAD1/SMAD5/SMAD9; SMAD2/SMAD3
- SMAD2/SMAD3 -> SMAD4
- DCN -| TGFB2/TGFB3
- TGFB2/TGFB3 -> TGFBR2/104478544 [TGFBR2]
- TGFBR2/104478544 [TGFBR2] -> 104478567 [RHOA]; PPP2CA/PPP2CB
- PPP2CA/PPP2CB -> RPS6KB1 (dephosphorylation)
- 104478567 [RHOA] -> ROCK1
- IFNG -> SMAD7 (indirect effect)
- SMAD7 -| SMAD2/SMAD3; SMAD1/SMAD5/SMAD9
- SMAD7 --- SMURF2/SMURF1
- SMURF2/SMURF1 -| the complex of TGFBR2/104478544 [TGFBR2] + TGFBR1
- BAMBI -| TGFBR1
- TGFBR1 -> SMAD2/SMAD3 (phosphorylation)
- ZFYVE9/ZFYVE16 -+- SMAD2/SMAD3
- the complex of SMAD4 + SMAD2/SMAD3 -> the complex of TFDP1 + E2F5/E2F4 + RBL1
- the complex of SKP1 + CUL1 -| SMAD2/SMAD3
- SKI --- the complex of NCOR1 + SKIL + HDAC1/HDAC2 + SIN3A
- the complex of SKI + NCOR1 + SKIL + HDAC1/HDAC2 + SIN3A -| SMAD4
- FMOD -| TGFB2/TGFB3
- LRRC32/NRROS -> TGFB2/TGFB3 (binding/association)
- TGIF1 -| SMAD2/SMAD3
- FST -| INHBA/INHBB
- INHBA/INHBB -> ACVR2A/ACVR2B
- INHBA/INHBB -| TGFB2/TGFB3
- 104485304 [LEFTY] -| TGFB2/TGFB3
- BAMBI -| ACVR1/ACVR1B
- ACVR1/ACVR1B -> SMAD2/SMAD3 (phosphorylation)
- ACVR1B/ACVR1C -> SMAD2/SMAD3 (phosphorylation)
- the complex of SMAD4 + SMAD2/SMAD3 => PITX2

Genes:
- NOG (104483568): noggin [K04658]
- NBL1 (104482022): neuroblastoma suppressor of tumorigenicity 1 [K19558]
- GREM2 (104477167): gremlin-2 [K23318]
- GREM1 (104482740): gremlin-1 [K23318]
- THBS1 (104474140): thrombospondin-1 [K16857]
- DCN (104480812): decorin [K04660]
- FMOD (104483961): fibromodulin [K08121]
- 104485304: left-right determination factor 2-like [K04668]
- FST (104482316): follistatin [K04661]
- BMP2 (104475783): bone morphogenetic protein 2 [K21283]
- 104473434: bone morphogenetic protein 7-like [K21283]
- BMP4 (104481164): LOW QUALITY PROTEIN: bone morphogenetic protein 4-like [K04662]
- BMP6 (104482428): bone morphogenetic protein 6 [K16620]
- INHBB (104481950): inhibin beta B chain [K22687]
- TF (104483220): ovotransferrin-like [K14736]
- BMP5 (104485711): bone morphogenetic protein 5 [K04663]
- BMP7 (104487786): bone morphogenetic protein 7 [K16621]
- GDF5 (104473259): growth/differentiation factor 5 [K04664]
- IFNG (104480124): interferon gamma [K04687]
- THSD4 (104474355): thrombospondin type-1 domain-containing protein 4 [K23377]
- FBN1 (104487129): fibrillin-1 [K06825]
- TGFB2 (104483848): transforming growth factor beta-2 [K13376]
- TGFB3 (104482520): transforming growth factor beta-3 [K13377]
- INHBA (104487204): inhibin beta A chain [K04667]
- BMPR1A (104480614): bone morphogenetic protein receptor type-1A [K04673; EC 2.7.11.30]
- BMPR1B (104484651): bone morphogenetic protein receptor type-1B [K13578; EC 2.7.11.30]
- ACVR1 (104476849): activin receptor type-1 [K04675; EC 2.7.11.30]
- BMPR2 (104484240): bone morphogenetic protein receptor type-2 [K04671; EC 2.7.11.30]
- ACVR2A (104482580): activin receptor type-2A isoform X1 [K04670; EC 2.7.11.30]
- NEO1 (104485048): neogenin [K06766]
- TFRC (104472938): transferrin receptor protein 1 [K06503]
- RGMA (104477849): repulsive guidance molecule A [K23096]
- TGFBR1 (104484193): TGF-beta receptor type-1 [K04674; EC 2.7.11.30]
- 104478544: TGF-beta receptor type-2-like [K04388; EC 2.7.11.30]
- TGFBR2 (104477160): TGF-beta receptor type-2 [K04388; EC 2.7.11.30]
- LRRC32 (104479204): leucine-rich repeat-containing protein 32 [K26316]
- NRROS (104479239): negative regulator of reactive oxygen species [K26317]
- ACVR1B (104486282): LOW QUALITY PROTEIN: activin receptor type-1B [K13567; EC 2.7.11.30]
- ACVR2B (104482495): activin receptor type-2B [K13596; EC 2.7.11.30]
- ACVR1C (104476017): activin receptor type-1C [K13568; EC 2.7.11.30]
- BAMBI (104484641): LOW QUALITY PROTEIN: BMP and activin membrane-bound inhibitor homolog [K10162]
- SMAD1 (104486113): mothers against decapentaplegic homolog 1 [K04676]
- SMAD5 (104486383): mothers against decapentaplegic homolog 5 [K16790]
- SMAD9 (104474409): mothers against decapentaplegic homolog 9-like [K16791]
- SMAD2 (104481715): mothers against decapentaplegic homolog 2 isoform X1 [K04500]
- SMAD3 (104484640): mothers against decapentaplegic homolog 3 isoform X1 [K23605]
- SMAD4 (104487705): mothers against decapentaplegic homolog 4 [K04501]
- SMAD7 (104478070): mothers against decapentaplegic homolog 7 [K19631]
- SMURF2 (104483982): E3 ubiquitin-protein ligase SMURF2 [K04678; EC 2.3.2.26]
- SMURF1 (104479682): E3 ubiquitin-protein ligase SMURF1 [K04678; EC 2.3.2.26]
- ZFYVE9 (104483267): zinc finger FYVE domain-containing protein 9 isoform X1 [K04679]
- ZFYVE16 (104475063): zinc finger FYVE domain-containing protein 16 [K04679]
- CUL1 (104484581): cullin-1 [K03347]
- SKP1 (104487535): S-phase kinase-associated protein 1 [K03094]
- MAPK1 (104486553): mitogen-activated protein kinase 1 [K04371; EC 2.7.11.24]
- 104478567: transforming protein RhoA [K04513]
- ROCK1 (104486585): rho-associated protein kinase 1 [K04514; EC 2.7.11.39]
- PPP2CA (104476681): serine/threonine-protein phosphatase 2A catalytic subunit beta isoform-like [K04382; EC 3.1.3.16]
- PPP2CB (104477381): serine/threonine-protein phosphatase 2A catalytic subunit beta isoform [K04382; EC 3.1.3.16]
- RPS6KB1 (104484380): ribosomal protein S6 kinase beta-1 isoform X1 [K04688; EC 2.7.11.1]
- ID2 (104481434): DNA-binding protein inhibitor ID-2 [K17693]
- RBL1 (104474347): retinoblastoma-like protein 1 [K04681]
- E2F5 (104474938): transcription factor E2F5 [K04682]
- E2F4 (104480012): transcription factor E2F4 [K04682]
- TFDP1 (104487017): transcription factor Dp-1 isoform X1 [K04683]
- CREBBP (104473367): CREB-binding protein [K04498; EC 2.3.1.48]
- EP300 (104477231): histone acetyltransferase p300 [K04498; EC 2.3.1.48]
- SKIL (104484065): ski-like protein isoform X1 [K18499]
- SKI (104480899): ski oncogene [K26503]
- SIN3A (104477968): LOW QUALITY PROTEIN: paired amphipathic helix protein Sin3a [K11644]
- HDAC1 (104474248): histone deacetylase 1 [K06067; EC 3.5.1.98]
- HDAC2 (104487351): histone deacetylase 2 [K06067; EC 3.5.1.98]
- NCOR1 (104477702): nuclear receptor corepressor 1 [K04650]
- TGIF1 (104477364): homeobox protein TGIF1 [K19383]
- PITX2 (104485286): pituitary homeobox 2 [K04686]
